EMBL GEMs Microbacterium maritypicum MF109: Central Metabolism
Organism: Microbacterium maritypicum MF109
3 reactions and 5 genes.
The model file names no subsystems; reactions are grouped by the subsystem or pathway that their identifiers have in BiGG, VMH, KEGG or MetaCyc, so a group may be only a fragment of its pathway.

1. Glycerol-3-phosphate dehydrogenase (FAD) (G3PD), EC 1.1.99.5
   Flavin adenine dinucleotide oxidized + Glycerol 3-phosphate -> Dihydroxyacetone phosphate + Flavin adenine dinucleotide reduced  (cytosol)
   Genes: WP_021200457.1

2. Inositol 2-dehydrogenase (INS2D), EC 1.1.1.18
   Myo-Inositol + Nicotinamide adenine dinucleotide -> H+ + Nicotinamide adenine dinucleotide - reduced + 2-Inosose  (cytosol)
   Genes: WP_021199937.1 or WP_021200214.1

3. 3-oxoacid CoA-transferase (Succinyl-CoA: acetoacetate) (OCOAT1), EC 2.8.3.5
   Acetoacetate + Succinyl-CoA -> Acetoacetyl-CoA + Succinate  (cytosol)
   Genes: WP_021200368.1 and WP_046398989.1

Genes: WP_021200457.1, WP_021199937.1, WP_021200214.1, WP_021200368.1, WP_046398989.1